L-leucine biosynthesis in Yoonia litorea

Class: Amino-acid biosynthesis. Proteins placed by automatic annotation (unreviewed entries).

Sub-pathway: L-leucine from 3-methyl-2-oxobutanoate
Step 1 of 4: 2-isopropylmalate synthase (EC 2.3.3.13). Genes: leuA (SAMN05444714_2893, A0A1I6N0Z4)
  3-methyl-2-oxobutanoate + acetyl-CoA + H2O = (2S)-2-isopropylmalate + CoA + H(+) [RHEA:21524]
Step 2 of 4: 3-isopropylmalate dehydratase (EC 4.2.1.33). Genes: leuD (SAMN05444714_0288, A0A1I6L8F1), leuC (SAMN05444714_0286, A0A1I6L907)
  (2R,3S)-3-isopropylmalate = (2S)-2-isopropylmalate [RHEA:32287]
Step 3 of 4: 3-isopropylmalate dehydrogenase (EC 1.1.1.85). Genes: leuB (SAMN05444714_0293, A0A1I6L8S0)
  (2R,3S)-3-isopropylmalate + NAD(+) = 4-methyl-2-oxopentanoate + CO2 + NADH [RHEA:32271]
Step 4 of 4: branched-chain-amino-acid transaminase (EC 2.6.1.42). Genes: ilvE (SAMN05444714_2214, A0A1I6MV33)
  L-valine + 2-oxoglutarate = 3-methyl-2-oxobutanoate + L-glutamate [RHEA:24813]
  L-leucine + 2-oxoglutarate = 4-methyl-2-oxopentanoate + L-glutamate [RHEA:18321]
  L-isoleucine + 2-oxoglutarate = (S)-3-methyl-2-oxopentanoate + L-glutamate [RHEA:24801]
